One subsystem of Kluyveromyces_lactis (Yeast-Species-GEMs, models), a genome-scale metabolic model of Kluyveromyces lactis: 25 reactions and 10 genes.

reaction | equation | compartment | EC | gene rule | PMID
4PP-IP5 pyrophosphorylation to 4,5-PP2-IP4 | 4-diphospho-1D-myo-inositol pentakisphosphate + ATP + 2 H+ → 4,5-bis(diphospho)-1D-myo-inositol tetrakisphosphate + ADP + H2O | cytoplasm | 2.7.4.21 | KCS1 | -
5-diphosphoinositol-1,2,3,4,6-pentakisphosphate synthase | ATP + H+ + myo-inositol hexakisphosphate → 5-diphospho-1D-myo-inositol pentakisphosphate + ADP | cytoplasm | 2.7.4.21 | KCS1 | -
6PP-IP5 pyrophosphorylation to 5,6-PP2-IP4 | 6-diphospho-1D-myo-inositol pentakisphosphate + ATP + 2 H+ → 5,6-bis(diphospho)-1D-myo-inositol tetrakisphosphate + ADP + H2O | cytoplasm | 2.7.4.21 | KCS1 | -
diphosphoinositol-1,3,4,6-tetrakisphosphate synthase | ATP + 5 H+ + myo-inositol 1,3,4,5,6-pentakisphosphate + 2 phosphate → 5,6-bis(diphospho)-1D-myo-inositol tetrakisphosphate + ADP + 2 H2O | cytoplasm | 2.7.4.21 | KCS1 | -
inositol-1,4,5-triphosphate 6-kinase, nucleus | 1D-myo-inositol 1,4,5-trisphosphate + ATP + H+ → 1D-myo-inositol 1,4,5,6-tetrakisphosphate + ADP | nucleus | 2.7.1.151 | ARG82 | -
inositol-1,4,5,6- tetrakisphosphate 3-kinase, nucleus | 1D-myo-inositol 1,4,5,6-tetrakisphosphate + ATP + H+ → ADP + myo-inositol 1,3,4,5,6-pentakisphosphate | nucleus | 2.7.1.151 | ARG82 | -
inositol-1,4,5-trisphosphate 3-kinase, nucleus | 1D-myo-inositol 1,4,5-trisphosphate + ATP + H+ → 1D-myo-inositol 1,3,4,5-tetrakisphosphate + ADP | nucleus | 2.7.1.151 | ARG82 | -
inositol-1,3,4,5-triphosphate 6-kinase, nucleus | 1D-myo-inositol 1,3,4,5-tetrakisphosphate + ATP + H+ → ADP + myo-inositol 1,3,4,5,6-pentakisphosphate | nucleus | 2.7.1.151 | ARG82 | -
serine palmitotransferase | L-serine + palmitoyl-CoA → 3-ketosphinganine + CO2 + CoA | endoplasmic reticulum | 2.3.1.50 | LCB2 and LCB1 | -
PI 3-P phosphatase (1-16:0, 2-16:1), cytoplasm | H2O + 1-phosphatidyl-1D-myo-inositol 3-phosphate (1-16:0, 2-16:1) → phosphate + 1-phosphatidyl-1D-myo-inositol (1-16:0, 2-16:1) | cytoplasm | 3.1.3.-, 3.1.3.36, 3.1.3.64 | YMR1 or KLLA0_F23551g or INP53 | -
PI 3-P phosphatase (1-16:1, 2-16:1), cytoplasm | H2O + 1-phosphatidyl-1D-myo-inositol 3-phosphate (1-16:1, 2-16:1) → phosphate + 1-phosphatidyl-1D-myo-inositol (1-16:1, 2-16:1) | cytoplasm | 3.1.3.-, 3.1.3.36, 3.1.3.64 | YMR1 or KLLA0_F23551g or INP53 | -
PI 3-P phosphatase (1-18:0, 2-16:1), cytoplasm | H2O + 1-phosphatidyl-1D-myo-inositol 3-phosphate (1-18:0, 2-16:1) → phosphate + 1-phosphatidyl-1D-myo-inositol (1-18:0, 2-16:1) | cytoplasm | 3.1.3.-, 3.1.3.36, 3.1.3.64 | YMR1 or KLLA0_F23551g or INP53 | -
PI 3-P phosphatase (1-18:1, 2-16:1), cytoplasm | H2O + 1-phosphatidyl-1D-myo-inositol 3-phosphate (1-18:1, 2-16:1) → phosphate + 1-phosphatidyl-1D-myo-inositol (1-18:1, 2-16:1) | cytoplasm | 3.1.3.-, 3.1.3.36, 3.1.3.64 | YMR1 or KLLA0_F23551g or INP53 | -
PI 3-P phosphatase (1-16:0, 2-18:1), cytoplasm | H2O + 1-phosphatidyl-1D-myo-inositol 3-phosphate (1-16:0, 2-18:1) → phosphate + 1-phosphatidyl-1D-myo-inositol (1-16:0, 2-18:1) | cytoplasm | 3.1.3.-, 3.1.3.36, 3.1.3.64 | YMR1 or KLLA0_F23551g or INP53 | -
PI 3-P phosphatase (1-16:1, 2-18:1), cytoplasm | H2O + 1-phosphatidyl-1D-myo-inositol 3-phosphate (1-16:1, 2-18:1) → phosphate + 1-phosphatidyl-1D-myo-inositol (1-16:1, 2-18:1) | cytoplasm | 3.1.3.-, 3.1.3.36, 3.1.3.64 | YMR1 or KLLA0_F23551g or INP53 | -
PI 3-P phosphatase (1-18:0, 2-18:1), cytoplasm | H2O + 1-phosphatidyl-1D-myo-inositol 3-phosphate (1-18:0, 2-18:1) → phosphate + 1-phosphatidyl-1D-myo-inositol (1-18:0, 2-18:1) | cytoplasm | 3.1.3.-, 3.1.3.36, 3.1.3.64 | YMR1 or KLLA0_F23551g or INP53 | -
PI 3-P phosphatase (1-18:1, 2-18:1), cytoplasm | H2O + 1-phosphatidyl-1D-myo-inositol 3-phosphate (1-18:1, 2-18:1) → phosphate + 1-phosphatidyl-1D-myo-inositol (1-18:1, 2-18:1) | cytoplasm | 3.1.3.-, 3.1.3.36, 3.1.3.64 | YMR1 or KLLA0_F23551g or INP53 | -
L-aspartate transport | H+ [vacuole] + L-asparagine [vacuole] → H+ [cytoplasm] + L-asparagine [cytoplasm] | several | - | AVT3 or AVT4 | -
L-glutamine transport | H+ [vacuole] + L-glutamine [vacuole] → H+ [cytoplasm] + L-glutamine [cytoplasm] | several | - | AVT3 or AVT4 | -
L-isoleucine transport | L-isoleucine [vacuole] ⇌ L-isoleucine [cytoplasm] | several | - | ATG22 | -
L-isoleucine transport | H+ [vacuole] + L-isoleucine [vacuole] → H+ [cytoplasm] + L-isoleucine [cytoplasm] | several | - | AVT3 or AVT4 | -
L-leucine transport, vacuoluar | L-leucine [vacuole] ⇌ L-leucine [cytoplasm] | several | - | ATG22 | -
L-leucine transport, vacuoluar | H+ [vacuole] + L-leucine [vacuole] → H+ [cytoplasm] + L-leucine [cytoplasm] | several | - | AVT3 or AVT4 | -
L-tyrosine transport | L-tyrosine [vacuole] ⇌ L-tyrosine [cytoplasm] | several | - | ATG22 | -
L-tyrosine transport | H+ [vacuole] + L-tyrosine [vacuole] → H+ [cytoplasm] + L-tyrosine [cytoplasm] | several | - | AVT3 or AVT4 | -

Subsystem: Autophagy - yeast